MapMan bin: Photosynthesis > photophosphorylation > photosystem II > photosynthetic acclimation > non-photochemical quenching (NPQ) > qE/qZ-type quenching > xanthophyll cycle > zeaxanthin epoxidase (ZEP)
Species: Arabidopsis thaliana
Database: MapMan bin assignment (PLAZA 5.0)
Identifier: 1.1.1.5.3.1.2.2
Parent bin: Photosynthesis > photophosphorylation > photosystem II > photosynthetic acclimation > non-photochemical quenching (NPQ) > qE/qZ-type quenching > xanthophyll cycle

Genes assigned to this bin (1):
- ABA1 (zeaxanthin epoxidase (ZEP) (ABA1))
